Pentose phosphate pathway in Hamiltosporidium tvaerminnensis

Class: Carbohydrate degradation. Proteins placed by automatic annotation (unreviewed entries).

Sub-pathway: D-ribose 5-phosphate from D-ribulose 5-phosphate (non-oxidative stage)
Step 1 of 1: ribose-5-phosphate isomerase (EC 5.3.1.6). Genes: CWI38_0382p0020 (A0A4Q9LA85), CWI38_0512p0050 (A0A4Q9LZD2)
  aldehydo-D-ribose 5-phosphate = D-ribulose 5-phosphate [RHEA:14657]

Sub-pathway: D-ribulose 5-phosphate from D-glucose 6-phosphate (oxidative stage)
Step 3 of 3: phosphogluconate dehydrogenase (NADP(+)-dependent, decarboxylating) (EC 1.1.1.44). Genes: CWI38_2486p0010 (A0A4Q9LG18)
  6-phospho-D-gluconate + NADP(+) = D-ribulose 5-phosphate + CO2 + NADPH [RHEA:10116]

Sub-pathway: D-xylulose 5-phosphate from D-ribulose 5-phosphate (non-oxidative stage)
Step 1 of 1: ribulose-phosphate 3-epimerase (EC 5.1.3.1). Genes: CWI38_0085p0050 (A0A4V2JY21)
  D-ribulose 5-phosphate = D-xylulose 5-phosphate [RHEA:13677]

Not placed at a step:
Other members. Genes: CWI38_1697p0010 (A0A4Q9LSN1), CWI38_0021p0190 (A0A4V2JYF1)
